Phenylacetate degradation in Hymenobacter fodinae

Class: Aromatic compound metabolism. Proteins placed by automatic annotation (unreviewed entries).

Member: phenylacetate--CoA ligase (EC 6.2.1.30). Genes: EU556_12585 (A0A4Z0P857)
  2-phenylacetate + ATP + CoA = phenylacetyl-CoA + AMP + diphosphate [RHEA:20956]
